Protein lipoylation via endogenous pathway in Prevotella brunnea

Class: Protein modification. Proteins placed by automatic annotation (unreviewed entries).

Sub-pathway: protein N(6)-(lipoyl)lysine from octanoyl-[acyl-carrier-protein]
Step 2 of 2: lipoyl synthase (EC 2.8.1.8). Genes: lipA (ETF27_01630, A0A5C8GM09)
  [[Fe-S] cluster scaffold protein carrying a second [4Fe-4S](2+) cluster] + N(6)-octanoyl-L-lysyl-[protein] + 2 oxidized [2Fe-2S]-[ferredoxin] + 2 S-adenosyl-L-methionine + 4 H(+) = [[Fe-S] cluster scaffold protein] + N(6)-[(R)-dihydrolipoyl]-L-lysyl-[protein] + 4 Fe(3+) + 2 hydrogen sulfide + 2 5'-deoxyadenosine + 2 L-methionine + 2 reduced [2Fe-2S]-[ferredoxin] [RHEA:16585]
